Clusters of the STRING functional association network
Organism: Cajanus cajan
Each line gives the genes, then the name.

KK1_046053, KK1_044825, KK1_043456, KK1_042902, KK1_012003, KK1_013636, KK1_048371 -> Mixed, incl. PORR family, and Cullin family protein binding
KK1_041003, KK1_040488, KK1_030053, KK1_018877, KK1_019238 -> Mixed, incl. ATP-dependent protease La (LON) substrate-binding domain , and Peptidase M50
KK1_045712, KK1_045588, KK1_044158, KK1_041982, KK1_038873, KK1_017851, KK1_017853, KK1_022107, KK1_009746, KK1_008094 -> AN1-like Zinc finger, and Exonuclease V
KK1_045588, KK1_038873, KK1_017851, KK1_017853, KK1_009746 -> AN1-like Zinc finger
KK1_045712, KK1_044158, KK1_041982, KK1_022107, KK1_008094 -> Exonuclease V, and Polysaccharide localization
KK1_044009, KK1_041986, KK1_038369, KK1_036679, KK1_036678, KK1_033325, KK1_028543, KK1_027822, KK1_026640, KK1_026676, KK1_000612, KK1_003177, KK1_014125, KK1_014200, KK1_014751, KK1_015670, KK1_023667, KK1_019317, KK1_019318, KK1_011386, KK1_013084, KK1_021628, KK1_022479, KK1_008156 -> Mixed, incl. Cytochrome b561/Cytochrome b reductase 1-like, and Recycling endosome membrane
KK1_036679, KK1_033325, KK1_028543, KK1_026640, KK1_003177, KK1_014200, KK1_015670, KK1_023667, KK1_013084, KK1_021628, KK1_008156 -> Mixed, incl. ATPase family AAA domain-containing protein 3, N-terminal, and Transmembrane ascorbate ferrireductase activity
KK1_026640, KK1_014200, KK1_015670, KK1_013084, KK1_021628 -> ATPase family AAA domain-containing protein 3, N-terminal, and Optic atrophy 3-like
KK1_036678, KK1_027822, KK1_000612, KK1_014125, KK1_022479 -> Recycling endosome membrane, and Transmembrane protein 230
KK1_048443, KK1_048270, KK1_047705, KK1_045782, KK1_040651, KK1_037692, KK1_035683, KK1_034806, KK1_034119, KK1_034059, KK1_032313, KK1_031988, KK1_031900, KK1_031523, KK1_031131, KK1_025377, KK1_024681, KK1_024626, KK1_024499, KK1_003736, KK1_004112, KK1_014429, KK1_014442, KK1_015261, KK1_023506, KK1_017919, KK1_018310, KK1_018359, KK1_019664, KK1_012614, KK1_022671, KK1_008847, KK1_009084, KK1_009297, KK1_009517, KK1_010399, KK1_010413, KK1_049727 -> Mixed, incl. Lysine-acetylated histone binding, and Ubiquitin carboxyl-terminal hydrolase
KK1_047705, KK1_045782, KK1_040651, KK1_037692, KK1_035683, KK1_034806, KK1_034119, KK1_034059, KK1_031988, KK1_031900, KK1_031131, KK1_025377, KK1_024681, KK1_024499, KK1_003736, KK1_014429, KK1_015261, KK1_023506, KK1_017919, KK1_018310, KK1_019664, KK1_012614, KK1_022671, KK1_008847, KK1_009084, KK1_009297, KK1_009517, KK1_010399, KK1_010413, KK1_049727 -> Mixed, incl. Lysine-acetylated histone binding, and Zinc finger, MYND-type
KK1_047705, KK1_045782, KK1_040651, KK1_034119, KK1_034059, KK1_024681, KK1_003736, KK1_009084, KK1_010399, KK1_010413, KK1_049727 -> Lysine-acetylated histone binding, and Cupin-like domain 8
KK1_040651, KK1_034119, KK1_003736, KK1_009084, KK1_010399, KK1_010413 -> Mixed, incl. Cupin-like domain 8, and Uncharacterised conserved protein UCP012318
KK1_035683, KK1_034806, KK1_031900, KK1_031131, KK1_025377, KK1_024499, KK1_014429, KK1_015261, KK1_023506, KK1_017919, KK1_019664, KK1_012614, KK1_008847, KK1_009297, KK1_009517 -> SUN domain-containing Suco/Slp1-like, and Ubiquitin carboxyl-terminal hydrolase
KK1_031900, KK1_031131, KK1_024499, KK1_017919, KK1_009297 -> Zinc finger, MYND-type, and Dimerisation domain of Zinc Transporter
KK1_034806, KK1_025377, KK1_015261, KK1_023506, KK1_008847 -> SUN domain-containing Suco/Slp1-like, and Tapt1 family
KK1_048443, KK1_048270, KK1_032313, KK1_031523, KK1_004112, KK1_014442 -> Mixed, incl. Response to monoamine, and Potassium channel tetramerisation-type BTB domain
KK1_049078, KK1_046897, KK1_044248, KK1_042009, KK1_041732, KK1_039994, KK1_039991, KK1_039998, KK1_039996, KK1_039628, KK1_037837, KK1_036551, KK1_036224, KK1_035478, KK1_035281, KK1_032719, KK1_030716, KK1_026325, KK1_024696, KK1_024619, KK1_001384, KK1_002737, KK1_004412, KK1_014295, KK1_014773, KK1_015535, KK1_015753, KK1_022886, KK1_022891, KK1_022887, KK1_023111, KK1_023110, KK1_023591, KK1_016859, KK1_017605, KK1_018418, KK1_012804, KK1_012919, KK1_023752, KK1_024090, KK1_022512, KK1_008412, KK1_008607, KK1_009954, KK1_005685, KK1_006273, KK1_007689, KK1_019957, KK1_019961, KK1_020027, KK1_020861, KK1_021376 -> Ring finger
KK1_049078, KK1_046897, KK1_044248, KK1_042009, KK1_039994, KK1_039991, KK1_039998, KK1_039996, KK1_039628, KK1_037837, KK1_036551, KK1_036224, KK1_035478, KK1_030716, KK1_024619, KK1_001384, KK1_002737, KK1_004412, KK1_015535, KK1_015753, KK1_022886, KK1_022887, KK1_023111, KK1_023110, KK1_023591, KK1_017605, KK1_018418, KK1_012804, KK1_012919, KK1_024090, KK1_022512, KK1_008412, KK1_008607, KK1_009954, KK1_005685, KK1_006273, KK1_019957, KK1_019961, KK1_020027, KK1_020861, KK1_021376 -> Ring finger
KK1_046897, KK1_044248, KK1_042009, KK1_039994, KK1_039991, KK1_039998, KK1_039996, KK1_039628, KK1_037837, KK1_036551, KK1_036224, KK1_035478, KK1_030716, KK1_024619, KK1_001384, KK1_004412, KK1_015535, KK1_022886, KK1_022887, KK1_023591, KK1_017605, KK1_018418, KK1_012804, KK1_012919, KK1_022512, KK1_008412, KK1_008607, KK1_006273, KK1_019957, KK1_019961, KK1_020861 -> E3 ubiquitin-protein ligase RING1-like, and Ring finger
KK1_046897, KK1_044248, KK1_042009, KK1_039994, KK1_039998, KK1_039996, KK1_039628, KK1_037837, KK1_036551, KK1_036224, KK1_035478, KK1_030716, KK1_024619, KK1_001384, KK1_004412, KK1_015535, KK1_022886, KK1_022887, KK1_023591, KK1_017605, KK1_012804, KK1_012919, KK1_022512, KK1_008412, KK1_008607, KK1_006273 -> Mixed, incl. E3 ubiquitin-protein ligase RING1-like, and Zinc-ribbon
KK1_044248, KK1_042009, KK1_039994, KK1_039998, KK1_039628, KK1_037837, KK1_036224, KK1_001384, KK1_004412, KK1_023591, KK1_017605, KK1_022512, KK1_008412 -> Mixed, incl. E3 ubiquitin-protein ligase RING1-like, and Zinc-ribbon
KK1_044248, KK1_001384, KK1_004412, KK1_023591, KK1_022512 -> E3 ubiquitin-protein ligase RING1-like, and E3 ubiquitin-protein ligase RNF126-like, zinc-ribbon
KK1_039994, KK1_039998, KK1_039628, KK1_037837, KK1_036224, KK1_017605 -> E3 ubiquitin-protein ligase RING1-like, and Ring finger
KK1_046897, KK1_039996, KK1_036551, KK1_035478, KK1_030716, KK1_024619, KK1_015535, KK1_022886, KK1_022887, KK1_012804, KK1_012919, KK1_008607, KK1_006273 -> Mostly uncharacterized, incl. RING-H2 finger protein ATL67-70, and Negative regulation of gibberellic acid mediated signaling pathway
KK1_046897, KK1_024619, KK1_015535, KK1_022886, KK1_006273 -> Mixed, incl. Negative regulation of gibberellic acid mediated signaling pathway, and Putative RING-H2 finger protein ATL71-like
KK1_039996, KK1_035478, KK1_030716, KK1_022887, KK1_012804, KK1_012919 -> Mixed, incl. RING-H2 finger protein ATL67-70, and E3 ubiquitin-protein ligase RING1-like
KK1_039991, KK1_018418, KK1_019957, KK1_019961, KK1_020861 -> Mixed, incl. Probable E3 ubiquitin-protein ligase XERICO-like, and Zinc finger, RING-CH-type
KK1_002737, KK1_015753, KK1_024090, KK1_009954, KK1_005685, KK1_021376 -> RING-H2 finger protein ATL1/ATL16-like, and Ring finger
KK1_041732, KK1_032719, KK1_026325, KK1_024696, KK1_014295, KK1_022891, KK1_007689 -> E3 ubiquitin-protein ligase RING1-like, and Ring finger
KK1_046370, KK1_043322, KK1_040013, KK1_036559, KK1_033737, KK1_033057, KK1_029798, KK1_029031, KK1_024324, KK1_002517, KK1_004225, KK1_013929, KK1_017572, KK1_018987, KK1_012466, KK1_021837, KK1_010667, KK1_021239, KK1_021460 -> Mixed, incl. Domain of unknown function DUF1117, and E3 ubiquitin-protein ligase RNF126-like, zinc-ribbon
KK1_046370, KK1_043322, KK1_040013, KK1_036559, KK1_033737, KK1_029798, KK1_002517, KK1_013929, KK1_018987, KK1_012466, KK1_021837, KK1_021239, KK1_021460 -> Mixed, incl. Domain of unknown function DUF1117, and Negative regulation of gibberellic acid mediated signaling pathway
KK1_046370, KK1_040013, KK1_002517, KK1_013929, KK1_021837, KK1_021460 -> Mixed, incl. Domain of unknown function DUF1117, and RING-H2 finger protein ATL1/ATL16-like
KK1_033057, KK1_029031, KK1_024324, KK1_004225, KK1_017572, KK1_010667 -> Mixed, incl. NADPH binding, and RING-H2 finger protein ATL10/ATL75-79-like
KK1_044520, KK1_039407, KK1_039257, KK1_030805, KK1_026995, KK1_025368, KK1_000799, KK1_014120, KK1_023216, KK1_015977, KK1_016173, KK1_017459, KK1_011795, KK1_013198, KK1_009088, KK1_009731, KK1_005219, KK1_006306, KK1_048377, KK1_048309 -> Mixed, incl. RING-H2 finger protein ATL20-22-like, and E3 ubiquitin-protein ligase MBR1/2-like
KK1_044520, KK1_039407, KK1_026995, KK1_025368, KK1_000799, KK1_014120, KK1_015977, KK1_016173, KK1_017459, KK1_011795, KK1_013198, KK1_009088, KK1_005219, KK1_048377, KK1_048309 -> Mixed, incl. RING-H2 finger protein ATL20-22-like, and E3 ubiquitin-protein ligase MBR1/2-like
KK1_044520, KK1_025368, KK1_011795, KK1_009088, KK1_048377 -> RING-H2 finger protein ATL20-22-like, and E3 ubiquitin-protein ligase MBR1/2-like
KK1_039407, KK1_017459, KK1_013198, KK1_005219, KK1_048309 -> Mixed, incl. Domain of unknown function (DUF3490), and Putative transcription factor GTE, bromodomain
KK1_042204, KK1_035855, KK1_033701, KK1_029384, KK1_027210, KK1_001492, KK1_018276, KK1_019386, KK1_021584, KK1_021809 -> Mixed, incl. SS18 family, and Negative regulation of organ growth
KK1_042204, KK1_035855, KK1_029384, KK1_027210, KK1_018276 -> Mixed, incl. SS18 family, and Negative regulation of organ growth
